# GSMUA_Achr11G13200_001 targets

Organism: Musa acuminata
Source: PlantRegMap
Method: promoter scan with the factor's binding motif, no further support

Genes with the motif in their promoter (279):
GSMUA_Achr10G00150_001 GSMUA_Achr10G00240_001 GSMUA_Achr10G00950_001 GSMUA_Achr10G01440_001 GSMUA_Achr10G02820_001 GSMUA_Achr10G04230_001 GSMUA_Achr10G05300_001 GSMUA_Achr10G08240_001 GSMUA_Achr10G10760_001 GSMUA_Achr10G10960_001 GSMUA_Achr10G18340_001 GSMUA_Achr10G23550_001 GSMUA_Achr10G23810_001 GSMUA_Achr10G24960_001 GSMUA_Achr10G26000_001 GSMUA_Achr10G26470_001 GSMUA_Achr11G00620_001 GSMUA_Achr11G02330_001 GSMUA_Achr11G02430_001 GSMUA_Achr11G03590_001 GSMUA_Achr11G04140_001 GSMUA_Achr11G05680_001 GSMUA_Achr11G08130_001 GSMUA_Achr11G10710_001 GSMUA_Achr11G10990_001
GSMUA_Achr11G11700_001 GSMUA_Achr11G11940_001 GSMUA_Achr11G12150_001 GSMUA_Achr11G12690_001 GSMUA_Achr11G14750_001 GSMUA_Achr11G14922_001 GSMUA_Achr11G14923_001 GSMUA_Achr11G15410_001 GSMUA_Achr11G19650_001 GSMUA_Achr11G23030_001 GSMUA_Achr11G23040_001 GSMUA_Achr11G23080_001 GSMUA_Achr11G25150_001 GSMUA_Achr1G01170_001 GSMUA_Achr1G01740_001 GSMUA_Achr1G03090_001 GSMUA_Achr1G03150_001 GSMUA_Achr1G03450_001 GSMUA_Achr1G03730_001 GSMUA_Achr1G04290_001 GSMUA_Achr1G05080_001 GSMUA_Achr1G05590_001 GSMUA_Achr1G05900_001 GSMUA_Achr1G07830_001 GSMUA_Achr1G07840_001
GSMUA_Achr1G08760_001 GSMUA_Achr1G08960_001 GSMUA_Achr1G09100_001 GSMUA_Achr1G13210_001 GSMUA_Achr1G13660_001 GSMUA_Achr1G13670_001 GSMUA_Achr1G19920_001 GSMUA_Achr1G21300_001 GSMUA_Achr1G25590_001 GSMUA_Achr1G26510_001 GSMUA_Achr1G28130_001 GSMUA_Achr2G01480_001 GSMUA_Achr2G03610_001 GSMUA_Achr2G04050_001 GSMUA_Achr2G04360_001 GSMUA_Achr2G07050_001 GSMUA_Achr2G10870_001 GSMUA_Achr2G10960_001 GSMUA_Achr2G11530_001 GSMUA_Achr2G13860_001 GSMUA_Achr2G13870_001 GSMUA_Achr2G15130_001 GSMUA_Achr2G15230_001 GSMUA_Achr2G17900_001 GSMUA_Achr2G18050_001
GSMUA_Achr2G19410_001 GSMUA_Achr2G20100_001 GSMUA_Achr3G04700_001 GSMUA_Achr3G04970_001 GSMUA_Achr3G05780_001 GSMUA_Achr3G05950_001 GSMUA_Achr3G09120_001 GSMUA_Achr3G09810_001 GSMUA_Achr3G10920_001 GSMUA_Achr3G11740_001 GSMUA_Achr3G12210_001 GSMUA_Achr3G12400_001 GSMUA_Achr3G13450_001 GSMUA_Achr3G14380_001 GSMUA_Achr3G14400_001 GSMUA_Achr3G18770_001 GSMUA_Achr3G20290_001 GSMUA_Achr3G20430_001 GSMUA_Achr3G22970_001 GSMUA_Achr3G23050_001 GSMUA_Achr3G23550_001 GSMUA_Achr3G23570_001 GSMUA_Achr3G24960_001 GSMUA_Achr3G27320_001 GSMUA_Achr3G30360_001
GSMUA_Achr3G31250_001 GSMUA_Achr3G31940_001 GSMUA_Achr4G00470_001 GSMUA_Achr4G00580_001 GSMUA_Achr4G02680_001 GSMUA_Achr4G03040_001 GSMUA_Achr4G04750_001 GSMUA_Achr4G05850_001 GSMUA_Achr4G06100_001 GSMUA_Achr4G10330_001 GSMUA_Achr4G10500_001 GSMUA_Achr4G11680_001 GSMUA_Achr4G11700_001 GSMUA_Achr4G13520_001 GSMUA_Achr4G16950_001 GSMUA_Achr4G18530_001 GSMUA_Achr4G19440_001 GSMUA_Achr4G21220_001 GSMUA_Achr4G23700_001 GSMUA_Achr4G24980_001 GSMUA_Achr4G27720_001 GSMUA_Achr4G28270_001 GSMUA_Achr4G28450_001 GSMUA_Achr4G29160_001 GSMUA_Achr4G29550_001
GSMUA_Achr4G31790_001 GSMUA_Achr5G00670_001 GSMUA_Achr5G00680_001 GSMUA_Achr5G02110_001 GSMUA_Achr5G04060_001 GSMUA_Achr5G05130_001 GSMUA_Achr5G05810_001 GSMUA_Achr5G07070_001 GSMUA_Achr5G07350_001 GSMUA_Achr5G07370_001 GSMUA_Achr5G07830_001 GSMUA_Achr5G08690_001 GSMUA_Achr5G11060_001 GSMUA_Achr5G12710_001 GSMUA_Achr5G13280_001 GSMUA_Achr5G13490_001 GSMUA_Achr5G13910_001 GSMUA_Achr5G14620_001 GSMUA_Achr5G15640_001 GSMUA_Achr5G16592_001 GSMUA_Achr5G16593_001 GSMUA_Achr5G16594_001 GSMUA_Achr5G16930_001 GSMUA_Achr5G17440_001 GSMUA_Achr5G18170_001
GSMUA_Achr5G19920_001 GSMUA_Achr5G19950_001 GSMUA_Achr5G20540_001 GSMUA_Achr5G21280_001 GSMUA_Achr5G22760_001 GSMUA_Achr5G23060_001 GSMUA_Achr5G25410_001 GSMUA_Achr5G25420_001 GSMUA_Achr5G26180_001 GSMUA_Achr5G28370_001 GSMUA_Achr6G00760_001 GSMUA_Achr6G02270_001 GSMUA_Achr6G02650_001 GSMUA_Achr6G04400_001 GSMUA_Achr6G04700_001 GSMUA_Achr6G05920_001 GSMUA_Achr6G11000_001 GSMUA_Achr6G12120_001 GSMUA_Achr6G12200_001 GSMUA_Achr6G12910_001 GSMUA_Achr6G16230_001 GSMUA_Achr6G16780_001 GSMUA_Achr6G22360_001 GSMUA_Achr6G22790_001 GSMUA_Achr6G23060_001
GSMUA_Achr6G25660_001 GSMUA_Achr6G26240_001 GSMUA_Achr6G26470_001 GSMUA_Achr6G26990_001 GSMUA_Achr6G27740_001 GSMUA_Achr6G28650_001 GSMUA_Achr6G29952_001 GSMUA_Achr6G33930_001 GSMUA_Achr6G34300_001 GSMUA_Achr6G34450_001 GSMUA_Achr6G34900_001 GSMUA_Achr6G35190_001 GSMUA_Achr6G35270_001 GSMUA_Achr7G00880_001 GSMUA_Achr7G02240_001 GSMUA_Achr7G04270_001 GSMUA_Achr7G04390_001 GSMUA_Achr7G05230_001 GSMUA_Achr7G06500_001 GSMUA_Achr7G06530_001 GSMUA_Achr7G07850_001 GSMUA_Achr7G10310_001 GSMUA_Achr7G11030_001 GSMUA_Achr7G15570_001 GSMUA_Achr7G19150_001
GSMUA_Achr7G19480_001 GSMUA_Achr7G19540_001 GSMUA_Achr7G24300_001 GSMUA_Achr7G27430_001 GSMUA_Achr8G00460_001 GSMUA_Achr8G00960_001 GSMUA_Achr8G03560_001 GSMUA_Achr8G05140_001 GSMUA_Achr8G06210_001 GSMUA_Achr8G08350_001 GSMUA_Achr8G10030_001 GSMUA_Achr8G10140_001 GSMUA_Achr8G11520_001 GSMUA_Achr8G13510_001 GSMUA_Achr8G13590_001 GSMUA_Achr8G15310_001 GSMUA_Achr8G15580_001 GSMUA_Achr8G16150_001 GSMUA_Achr8G16190_001 GSMUA_Achr8G16400_001 GSMUA_Achr8G16520_001 GSMUA_Achr8G17840_001 GSMUA_Achr8G18170_001 GSMUA_Achr8G18490_001 GSMUA_Achr8G18580_001
GSMUA_Achr8G20100_001 GSMUA_Achr8G21450_001 GSMUA_Achr8G24610_001 GSMUA_Achr8G25630_001 GSMUA_Achr8G28280_001 GSMUA_Achr8G28880_001 GSMUA_Achr8G30250_001 GSMUA_Achr8G30930_001 GSMUA_Achr8G32200_001 GSMUA_Achr8G32480_001 GSMUA_Achr8G33010_001 GSMUA_Achr8G33230_001 GSMUA_Achr8G34160_001 GSMUA_Achr9G00250_001 GSMUA_Achr9G04050_001 GSMUA_Achr9G09160_001 GSMUA_Achr9G10720_001 GSMUA_Achr9G12060_001 GSMUA_Achr9G12530_001 GSMUA_Achr9G13880_001 GSMUA_Achr9G13900_001 GSMUA_Achr9G15440_001 GSMUA_Achr9G18000_001 GSMUA_Achr9G20620_001 GSMUA_Achr9G21710_001
GSMUA_Achr9G24470_001 GSMUA_Achr9G25390_001 GSMUA_Achr9G25980_001 GSMUA_Achr9G27000_001 GSMUA_Achr9G29050_001 GSMUA_Achr9G29410_001 GSMUA_Achr9G30740_001 GSMUA_AchrUn_randomG05710_001 GSMUA_AchrUn_randomG05790_001 GSMUA_AchrUn_randomG06070_001 GSMUA_AchrUn_randomG06440_001 GSMUA_AchrUn_randomG06510_001 GSMUA_AchrUn_randomG09192_001 GSMUA_AchrUn_randomG10590_001 GSMUA_AchrUn_randomG10750_001 GSMUA_AchrUn_randomG11700_001 GSMUA_AchrUn_randomG15470_001 GSMUA_AchrUn_randomG16190_001 GSMUA_AchrUn_randomG18270_001 GSMUA_AchrUn_randomG21410_001 GSMUA_AchrUn_randomG22770_001 GSMUA_AchrUn_randomG22780_001 GSMUA_AchrUn_randomG23200_001 GSMUA_AchrUn_randomG25640_001 GSMUA_AchrUn_randomG25740_001
GSMUA_AchrUn_randomG25990_001 GSMUA_AchrUn_randomG26160_001 GSMUA_AchrUn_randomG26570_001 GSMUA_AchrUn_randomG27120_001
